Tetrapyrrole biosynthesis I

Organism: Olea europaea var. sylvestris
Source: Plant Reactome R-OES-4827054; GO: tetrapyrrole biosynthetic process (GO:0033014)

Inferred computationally, by protein orthology, from the curated rice pathway; names of forms and residue numbers follow that pathway's proteins.

Parent pathway: Cofactor biosyntheses

Steps in order:

1. glutamate-1-semialdehyde 2,1-aminomutase
glutamate-1-semialdehyde → 5-amino-levulinate
Takes place in: plastid stroma
Catalyst: OE9A002384, glutamate-1-semialdehyde 2,1-aminomutase activity (EC 5.4.3.8)
Where:
  glutamate-1-semialdehyde = (S)-4-amino-5-oxopentanoic acid
  5-amino-levulinate = 5-ammoniolevulinate
Leads to: step 2

2. porphobilinogen synthase
2 5-amino-levulinate → PBG + 2 H2O
Takes place in: plastid stroma
Catalyst: Homologues of porphobilinogen synthase (LOC_OS06G49110.1), porphobilinogen synthase activity (EC 4.2.1.24)
Where:
  PBG = porphobilinogen(1-)
  Homologues of porphobilinogen synthase (LOC_OS06G49110.1) = any of OE9A081698, OE9A099019
Leads to: step 3

3. hydroxymethylbilane synthase
4 PBG + H2O → 4 NH3 + HMBL
Takes place in: plastid stroma
Catalyst: Homologues of hydroxymethylbilane synthase (LOC_OS02G07230.1), hydroxymethylbilane synthase activity (EC 2.5.1.61)
Where:
  HMBL = preuroporphyrinogen(8-)
  Homologues of hydroxymethylbilane synthase (LOC_OS02G07230.1) = any of OE9A017121, OE9A035720
Leads to: step 4

4. uroporphyrinogen-III synthase
HMBL → H2O + uroporphyrinogen-III
Takes place in: plastid stroma
Catalyst: Homologues of uroporphyrinogen-III synthase (LOC_OS03G08730.1), uroporphyrinogen-III synthase activity (EC 4.2.1.75)
Where:
  Homologues of uroporphyrinogen-III synthase (LOC_OS03G08730.1) = any of OE9A070255, OE9A106308, OE9A003734

Genes (8): OE9A002384, OE9A003734, OE9A017121, OE9A035720, OE9A070255, OE9A081698, OE9A099019, OE9A106308